Organism: Homo sapiens
Category: Metabolite Pathway / Drug Action

## Description
Naloxone, also known as Narcan, is a competitive antagonist of mu-type opioid receptors in the central nervous system (CNS). It is used to rapidly reverse an opioid overdose. It is also included in some drug formulations as an abuse-deterrent to prevent injection. Naloxone is currently administered by intramuscular (IM) or subcutaneous (SubQ) injection, nasal spray, or intravenous (IV) injections. When injected intramuscularly (IM), naloxone acts within three to five minutes. The use of this drug has very few side effects. Notably, if injected into a person not currently using opioids, there would be no effects. However, for individuals using opioids or experiencing an overdose, an IM injection of naloxone rapidly reverses opioid effects by competitive binding of the mu-type opioid receptors and can cause the injected individual to immediately experience withdrawal symptoms. Common symptoms of opioid withdrawal include nausea, vomiting, sweating, runny nose, aches, and diarrhea. Naloxone is also available as a nasal spray, sublingual tablet, and oral tablet. Naloxone inhibits the exchange of GTP for GDP which is required to activate the G-protein complex. This prevents the Gi subunit of the mu opioid receptor from inhibiting adenylate cyclase, which can therefore continue to catalyze ATP into cAMP. cAMP increases the excitability in spinal cord pain transmission neurons which allows the patient to feel pain rather than the analgesic effects of opioids. The inhibition of Mu-type opioid receptors also prevents the Gi subunit of the mu opioid receptor from activating the inwardly rectifying potassium channel increasing K+ conductance which would cause hyperpolarization. Naloxone also prevents the gamma subunit of the mu opioid receptor from inhibiting the N-type calcium channels on the neuron. This allows calcium to enter the neuron and depolarize. The inhibition of mu-opioid receptors prevents hyperpolarization in the neuron, allowing it to fire at a normal rate. The neuron is able to depolarize and the high concentration of calcium releases GABA into the synapse which binds to GABA receptors. GABA receptors inhibits dopamine cell firing in the pain transmission neurons. This prevents the analgesic and depressive effects of opioids, preventing opioid overdose. GABA also inhibits dopamine cell firing in the reward pathway which is the main cause of addiction to opioids and other drugs.

## Proteins
Beta-endorphin (POMC, P01189); Adenylate cyclase type 2 (ADCY2, Q08462); Mu-type opioid receptor (OPRM1, P35372); Guanine nucleotide-binding protein G(i) subunit alpha-1 (GNAI1, P63096)

## Genes in the diagram
CACNB1, KCNJ9, GABRG2, GABBR1, GNB1, GNG2

## Compounds and other labels in the diagram
Adenosine triphosphate; Calcium; Dopamine; Guanosine triphosphate; Inhibition; Magnesium; Naloxone; Pyrophosphate; Sodium; γ-Aminobutyric acid

## Reactions among these elements
1. Adenosine triphosphate => cAMP + Pyrophosphate; catalysed by Adenylate cyclase type 2 (ADCY2), Adenylate cyclase bound to G(s) subunit alpha (ADCY2, GNAS), Adenylyl cyclase complex (ADCY1, ADCY2, ADCY3, ADCY5, ADCY6, ADCY7, ADCY8, ADCY9, ADCY4)
2. Adenosine triphosphate => cAMP; catalysed by Adenylate cyclase type 2 (ADCY2)

## References
PMID 29126136, PMID 28722939, PMID 5129377, PMID 29318006, PMID 24106351, PMID 12566163, PMID 12887410, PMID 11752352, PMID 18354714, PMID 17918759, PMID 17367258, PMID 17305578, PMID 14702

Pathway: Naloxone Opioid Antagonist Action Pathway (SMP0126328, PW127921)